A KEGG organism pathway
Organism: Streptomyces fodineus (Prokaryotes > Bacteria > Actinomycetota > Streptomyces)
Projected from a reference pathway through KEGG orthologs, so not all of it need apply to this organism.

## Reactions
- Anthraniloyl-CoA => 2-Methylquinolin-4-ol. Anthraniloyl-CoA + 2 Malonyl-CoA <=> 2-Methylquinolin-4-ol + 3 CO2 + 3 CoA (R12049, EC 2.3.1.-). Catalysed by acyl carrier protein: BFF78_09780, BFF78_09830, BFF78_29105.
- 1-Deoxypentalenate => Pentalenate. 1-Deoxypentalenate + Reduced ferredoxin + Oxygen <=> Pentalenate + Oxidized ferredoxin + H2O (R10158, EC 1.14.15.11). Catalysed by pentalenic acid synthase: BFF78_03950, BFF78_04520.
- O-Phospho-L-serine => N-[(2S)-2-Amino-2-carboxyethyl]-L-glutamate. O-Phospho-L-serine + L-Glutamate <=> N-[(2S)-2-Amino-2-carboxyethyl]-L-glutamate + Orthophosphate (R11705, EC 2.5.1.140). Catalysed by N-(2-amino-2-carboxyethyl)-L-glutamate synthase: BFF78_04570, BFF78_35805, BFF78_35850.

The pathway described above: Biosynthesis of various antibiotics - Streptomyces fodineus
KEGG pathway spun00998
Class: Metabolism > Biosynthesis of other secondary metabolites
